# Traes_5DL_0924913F8 targets (part 1 of 2)

Organism: Triticum aestivum
Source: PlantRegMap

Genes with the motif in their promoter (1437):
TRAES3BF173900090CFD_g, Traes_6DS_FEB327C68, Traes_2AL_7B0F93F84, Traes_4AS_F0F7FAD24, Traes_5DL_034FFFB0B, Traes_7DL_1C345F19E, TRAES3BF030500040CFD_g, TRAES3BF008800080CFD_g, TRAES3BF003000010CFD_g, Traes_2BS_523B3C97E, Traes_5BL_6688D6ECE, Traes_4DL_5624AF463, Traes_5DL_F586C8ABD, Traes_1BL_71A8BFCF5, Traes_4BL_973E6500E, Traes_2BL_4F8AB6F0A, EPlTAEG00000004275, Traes_4BL_F8C1990BA, TRAES3BF001900070CFD_g, Traes_5BL_252A1435A, Traes_5BL_79A6D0033, Traes_6DL_F6C000F48, Traes_6AS_CBD8DD047, Traes_7AL_351579C24, Traes_2DL_2CB7076C3,
Traes_7AL_B8CD6C57F, TRAES3BF011700090CFD_g, Traes_7DL_94EB3DCEF, Traes_1DS_C3F67FDFB, Traes_7AS_3C030E2B5, TRAES3BF057400040CFD_g, Traes_2DL_55D36C0EC, Traes_5BL_1E484F41F, Traes_2BS_1E88E202F, Traes_1AS_520F23BD4, TRAES3BF117500070CFD_g, EPlTAEG00000006436, Traes_6DL_52A25BEA4, Traes_5DL_AB87C6BD5, Traes_6DS_0AC635A1C1, Traes_3DS_5D2EB4995, Traes_1DL_772D1D7DF, Traes_5DL_BBD507BB8, Traes_1DL_5EC00D8BD, Traes_2AS_B902C8D8B, Traes_7DS_D8400EA6F, Traes_4BL_C43A8DD0D, Traes_1AS_06ED54842, Traes_6AS_230E627FE, Traes_2AL_271068570,
Traes_4DL_F61325463, Traes_3DS_54EFC7319, Traes_5DL_FB19DD1BE, EPlTAEG00000008059, TRAES3BF029700030CFD_g, Traes_1BL_8270A5C98, Traes_7DS_971969F5A, Traes_2DL_19B322344, Traes_3DL_0DE133725, Traes_3AS_D08B80F49, Traes_4BL_29D8171E0, Traes_6BS_0A0D4935D, Traes_1DS_BA6EE3AED, TRAES3BF173900100CFD_g, Traes_1AL_9EC1E6F0C, Traes_6AS_B4A2C27FA, TRAES3BF015600050CFD_g, Traes_5DS_1255707C6, Traes_2AL_AF8579235, EPlTAEG00000007830, Traes_3AL_6BAEC5275, EPlTAEG00000007447, Traes_4BS_D4D9B5E3E, Traes_4DL_1DF9AE628, Traes_2AL_A1D5C3D71,
TRAES3BF064800070CFD_g, Traes_5BL_715471B50, TRAES3BF024300300CFD_g, Traes_2DL_63E9FDA1E, Traes_1AS_AF3DE09D3, Traes_1BS_F8F9B1436, TRAES3BF010700050CFD_g, TRAES3BF073800020CFD_g, Traes_7AS_83D84A674, Traes_6AS_626388FA8, Traes_7BS_04338CBA3, Traes_6AS_7B7540F6D, Traes_1BL_30ECC5A18, Traes_2BL_6300DA696, Traes_4AL_DEBD59C0C, Traes_1AL_E04AE1B94, Traes_3AL_11AA2A1F9, Traes_1BS_0CDA191A1, TRAES3BF112200010CFD_g, TRAES3BF048900200CFD_g, Traes_2DL_0A96AAC5B, Traes_2AS_942884399, Traes_4AS_C59905097, Traes_4BS_3CADA573D, Traes_5AL_0CAD19709,
TRAES3BF066700150CFD_g, Traes_2BS_86D242824, Traes_2AL_4314A430B, Traes_5AS_049A22D30, Traes_7AL_8467F6CA8, Traes_7BS_4014D9044, TRAES3BF056800110CFD_g, Traes_4DL_BC7EB3851, Traes_7DS_08C5BD141, Traes_2AL_5D3D93074, Traes_5DL_9D414CDED, Traes_2AS_5572B39DB, Traes_2AL_3E626EE72, Traes_2DS_4C162DAFF, Traes_6AS_CC814F9FC, Traes_7BL_9F1904C9A, Traes_2AS_62FFF598C, TRAES3BF006400010CFD_g, Traes_3DL_0E0B2A26A, Traes_6BL_C22DEC10D, Traes_4BL_CA75218B5, Traes_2AS_FFF1D82CD, Traes_5BL_B7BF355B1, Traes_7AS_E1FB41361, Traes_2BL_09A0F0D2D,
Traes_2BS_132B5028B, Traes_7BL_3AC9D6962, Traes_7DL_3DA6AF6D7, Traes_3AL_B564C0BE6, Traes_2DL_FB57DD62A, Traes_7DL_7220E69C1, Traes_7BS_BF392E4AF, Traes_6AL_4C5935B62, Traes_2BL_7D03FCD5D, Traes_1AL_7F39C80DD, Traes_5DL_DB3E0F735, Traes_2DL_0F555772A, Traes_1DS_1BB34B77B, Traes_2DS_3E640A897, Traes_2AL_463D8226B, Traes_5AL_A4B9F2734, Traes_1BL_DF66FC4FE, TRAES3BF083500020CFD_g, Traes_6AS_E20E96E31, TRAES3BF059300020CFD_g, Traes_2AL_5C3538C77, Traes_5BS_EF6774FAC, Traes_2BS_188C86AC7, Traes_4BS_D0A3A08A01, TRAES3BF110400010CFD_g,
Traes_1AL_7BE5906B2, EPlTAEG00000003982, Traes_6AS_A7E73184D, Traes_7DS_86BB91D98, Traes_2BL_356EFF2B9, Traes_4BS_A3A16D52F, Traes_7AL_7B69E8ED7, TRAES3BF045700020CFD_g, Traes_5DL_5EC4FBBD6, Traes_5DL_C43A2EA77, Traes_2DL_41F54E049, Traes_2BS_DDD5FB512, Traes_4DL_7CD41060B, Traes_2BL_EDCA7BB08, Traes_7AS_FBD1B7831, Traes_6AL_676B8E19D, Traes_2DL_10F04CFBC, Traes_6DL_35440CF53, Traes_1AL_2A6E78B1F, Traes_1DS_66B67E9B41, TRAES3BF107700020CFD_g, Traes_5BL_846900491, Traes_2BL_2AB55DA83, Traes_6AS_0C3E5F7D6, TRAES3BF127300010CFD_g,
TRAES3BF078700030CFD_g, Traes_4AL_4BE6FED19, TRAES3BF090700040CFD_g, Traes_5BL_494B420A9, Traes_6AS_B6D1976D6, Traes_2BS_31238FFAE, Traes_2BL_60E6E20B0, Traes_3AS_AE7AC1FA7, Traes_1BL_3457AFBBF, TRAES3BF060900010CFD_g, Traes_7AS_A11CC26DB1, Traes_6BS_19784BBEF, Traes_2BL_7D2114731, Traes_7DL_D4D8DC2EA, TRAES3BF015500010CFD_g, Traes_4DS_8DA279F0E, Traes_5DL_A504D862A, Traes_5AS_DFD0184BA1, TRAES3BF007400020CFD_g, Traes_5BL_D1386D620, EPlTAEG00000001236, Traes_6AS_4AEF3996B, TRAES3BF097000010CFD_g, Traes_5DS_170803BF5, Traes_2BL_6BB6FA139,
Traes_4AS_16202D672, Traes_2BL_C76BCE16D, Traes_3AS_513ECA560, Traes_1AL_93EDB94DF, Traes_4BL_5AC40608D, Traes_4BS_5930EF5D6, Traes_5BL_3EFF17411, EPlTAEG00000004370, Traes_5BL_174D06810, Traes_7AL_34D6E5034, Traes_2AS_D1AB1927F, Traes_2AS_B1012274C, Traes_5AL_6E33474CB, Traes_2BL_809338986, TRAES3BF087000010CFD_g, Traes_2AL_728CADFD3, TRAES3BF024600100CFD_g, Traes_1BL_ACAA87960, EPlTAEG00000008456, Traes_2BL_397B83FB6, Traes_7AL_D7686F2CF, Traes_2BS_4600D4B54, Traes_2DL_EC8C5E66B, Traes_2DL_CE65BDD4C, Traes_2AS_239CDF865,
Traes_6AS_4F10F05D2, Traes_5BL_4329BF6A2, Traes_6BS_1AE1C47BC, Traes_5DL_9B1D261E4, Traes_1AL_27F693181, Traes_4DS_E34636546, Traes_4AL_2E4552E00, Traes_6AL_299517E0D, Traes_2DS_8B6A73B45, Traes_4AL_65A02EAB9, Traes_6AL_721FA45E3, TRAES3BF123100010CFD_g, Traes_5BL_BBA83B81E, EPlTAEG00000008401, Traes_4AL_041B3C745, Traes_2DL_11E7BCD64, TRAES3BF117500020CFD_g, Traes_6BS_7BE581437, Traes_2AL_957BFFA5F, Traes_6AS_39971C41C, Traes_2BL_6CB02E766, Traes_7AS_F5F9BE729, Traes_5BL_A652A05E4, TRAES3BF048900150CFD_g, Traes_2AL_6884B7252,
Traes_2BL_9B339C169, Traes_2DS_82116F38F, Traes_5BL_6A1B25FF7, Traes_6DL_A7718C8D6, Traes_1DS_4C5192C92, Traes_5DL_2E02A59D2, Traes_4DL_78CCFC45F, Traes_5BL_BF74C88F71, EPlTAEG00000003357, Traes_4DL_3A69E8BBA, TRAES3BF009500020CFD_g, Traes_3AL_CE5ED5B08, Traes_5BS_F6A5EDA08, Traes_4BL_685E2C80B, Traes_2DL_DFE834534, Traes_2BL_B2AE84667, Traes_1BL_B29F86B3E, Traes_2DL_5074E0451, Traes_7DL_94EEFD091, Traes_4DS_FC614A740, Traes_2BL_21E338A87, Traes_6BL_199CDD2BD, Traes_5BL_7C058ACB1, Traes_6DS_02200F159, Traes_1AS_A4687B896,
Traes_6DL_2E37AE82C, Traes_2AL_90F6D6D06, Traes_7DL_775CC778D, Traes_2BS_2C08B5129, Traes_6DS_0515A0974, Traes_7DS_B8D850309, Traes_4DL_06F8A6090, Traes_6DL_3AE745E40, Traes_5BS_65843C3D8, Traes_2BS_2B8C24DB7, Traes_5DL_45FA43959, Traes_4BL_3C28FA35B, Traes_4DL_D2423513A, Traes_7DL_350B2F369, Traes_5BS_B54447121, Traes_3DL_494C2F6E3, Traes_2BL_7FED20CE5, EPlTAEG00000007634, Traes_2BS_EECDF8348, TRAES3BF035300040CFD_g, Traes_3DL_3D86549F0, Traes_2AL_210FE485C, TRAES3BF048900090CFD_g, Traes_7AL_BDEB86933, Traes_1BL_9415642AE,
Traes_1DS_73EA448D9, Traes_6AL_A0A31AA9F, Traes_2BL_C7F69725E, Traes_2DS_DE678DC0D, Traes_4BS_3AA0E725F, Traes_6BS_612E85484, Traes_5DL_BB3AFE376, TRAES3BF002300040CFD_g, Traes_6BL_1FBF4FEA4, Traes_7AL_B87F44A52, Traes_5BS_9A5DEAB72, Traes_2BL_30050032B, TRAES3BF112700020CFD_g, Traes_4AS_9A0DF3368, Traes_6DS_29909DEE1, Traes_4AS_EEAF4CDB7, Traes_2DL_5610BA574, EPlTAEG00000008168, Traes_5DL_25040C23A, Traes_7AS_7020EDED2, Traes_2AS_95DDAA73B, Traes_2BL_982E660DA, TRAES3BF058200030CFD_g, Traes_1AL_7D8C62AA4, Traes_6DS_09BD6DE8D,
Traes_1BS_0078CCEFE, Traes_3DL_B7CC1E38E, Traes_7AS_932D94D9D, Traes_6BL_E8C3668AF, Traes_1DL_A043D4B31, Traes_3AS_23DD72C56, Traes_6DS_2D5442E04, Traes_5DL_46E3AC8D6, Traes_6DL_30AD166CD, Traes_5BL_46BE940B0, Traes_2AL_2BF8A5849, TRAES3BF013700040CFD_g, Traes_4BS_2099D1B93, Traes_4AL_F7C99D5B9, Traes_2AL_FF5CD5AD3, Traes_5DL_9819A5F4A, Traes_6AL_850660AC3, Traes_4BL_15F760668, EPlTAEG00000004975, TRAES3BF073500020CFD_g, Traes_5BS_64875F924, Traes_2DS_4A60F28FF, Traes_5BL_3B2B6C933, Traes_5DL_1B9C9D77F, Traes_2BS_D105CA0D2,
Traes_7DS_0C16B253B, Traes_2BL_72CBF3E31, EPlTAEG00000007017, TRAES3BF028400010CFD_g, TRAES3BF101200030CFD_g, Traes_1BS_93B1F7653, Traes_4DL_892BCAEE9, Traes_4AL_AC322634F, Traes_1DS_571BDA15D, Traes_7AS_90DEFF0A2, Traes_2AS_7538F498F2, Traes_6DS_173E4335E, Traes_5BS_6759CB1AD, Traes_2BS_40572FD0B, Traes_7DL_63E80616B, Traes_4AL_0D09E34E6, Traes_7BS_3F1083899, Traes_1DL_343091FB5, Traes_1AL_C5BD8F1A4, TRAES3BF109300030CFD_g, Traes_6DS_863EF220D, Traes_7BL_179680B06, Traes_3AS_31EFA6CA0, TRAES3BF016200110CFD_g, TRAES3BF076800040CFD_g,
Traes_5BL_CE34DE2D7, Traes_1AL_EF31F706D, TRAES3BF171700040CFD_g, TRAES3BF083100020CFD_g, Traes_5BL_035CD6AEC, TRAES3BF048500060CFD_g, Traes_6AL_7E8A1BFBE, Traes_4DS_0B7F7D070, TRAES3BF175100070CFD_g, Traes_2AS_1171AE3E3, Traes_4BL_C2CC32FC6, Traes_4DS_EB00CB9D2, EPlTAEG00000004114, TRAES3BF103000010CFD_g, Traes_2AS_4E496B87A, Traes_5AL_562384C2D, Traes_6BL_7C141C0C2, Traes_6AL_27E1A0082, Traes_7DS_46B75C9BF, TRAES3BF116200340CFD_g, Traes_7BS_B2B2B5D1A, Traes_6AL_E321E35A0, Traes_4AL_080706A7E, Traes_4BS_987FBC376, Traes_3AL_BCEE19E91,
Traes_2DL_11F6A8A27, Traes_6AL_ADFD5D2E3, Traes_5DL_076449FF9, TRAES3BF012100030CFD_g, Traes_6BL_3DB248F4B, Traes_4DL_A84FCBEF8, Traes_1AS_567C0606D1, Traes_6BL_AF1F4B2CF, Traes_6AS_F524E066A, Traes_7DS_B8D8503091, Traes_1AL_0A12DA18E, TRAES3BF090300020CFD_g, Traes_4BS_F5C8786C6, Traes_2AS_B1012274C1, Traes_5DS_49CF8A4C4, Traes_2DS_6A0BECBF6, Traes_7BL_6B61E0790, Traes_5DL_51AF771E9, Traes_6DS_E609E56F7, Traes_6DS_E09107401, Traes_3DL_90BFC0545, Traes_1AS_24BED23E7, Traes_5DL_2853356CE, TRAES3BF186800030CFD_g, Traes_2DS_4247892C7,
Traes_6AL_761E06A62, Traes_6BL_7BDBFACB7, Traes_4DS_F16139A9C, Traes_4DL_ED9470FA4, Traes_7AS_426822443, TRAES3BF068500010CFD_g, Traes_5BL_3F537AD8F, Traes_1DS_839415026, Traes_5DL_167F3C3CA, Traes_6DL_8D7BB38AF, Traes_5DS_44F9293BB, Traes_5BL_3B3D8AFB0, Traes_1BS_8A19C460B, Traes_2DL_5D9F57D2F, EPlTAEG00000007378, Traes_6BL_2FBF59A23, Traes_7DS_52F4C5DBD, Traes_4DL_E71DD4C71, Traes_2BL_64BD73A7C, TRAES3BF028700060CFD_g, Traes_4BS_6898F84E3, TRAES3BF159000010CFD_g, Traes_5BL_8C2974338, TRAES3BF051200120CFD_g, TRAES3BF086900020CFD_g,
Traes_2AS_A38F99E20, Traes_2AL_8CB04A12D, Traes_5DL_4C15E04AF, Traes_6BS_C007FC888, EPlTAEG00000006621, Traes_2AL_27D485913, TRAES3BF034200050CFD_g, Traes_1BS_A64E4F602, Traes_1BL_B1469B85B, Traes_2BS_E45C63342, Traes_5BL_BE7C09C79, Traes_4BL_7ABC19E19, Traes_2DL_65D07C30B, Traes_3AL_A585D0B51, Traes_3B_F4870ACB3, Traes_1DL_26F0520E6, Traes_2BS_864AB1284, Traes_7BS_B0F8D23B0, Traes_2DS_623438F9A, Traes_4BL_EC97B7C69, Traes_5AL_6FD9AE7EB, Traes_1AL_C6CACDF78, Traes_2BS_F9AB13B26, Traes_4BS_8B93BC3E5, Traes_7DL_98F39C557,
TRAES3BF078500350CFD_g, TRAES3BF131800010CFD_g, Traes_4DS_1CFB686D9, TRAES3BF057600070CFD_g, TRAES3BF035200140CFD_g, Traes_7BL_5CA5D7A3E, Traes_7AL_CE7BFDA62, TRAES3BF051300040CFD_g, Traes_1AS_4DC523138, Traes_6AS_22DD82F24, TRAES3BF021800070CFD_g, Traes_5DS_1E2DA15FA, Traes_4BL_6741FD1C0, Traes_5BL_ECACBE171, TRAES3BF068900060CFD_g, Traes_4AL_E71877766, Traes_4AL_D98D91F71, TRAES3BF094400170CFD_g, Traes_1BL_6307DB426, Traes_2AS_981F010BD, Traes_4AL_921EC1A0F, Traes_4BS_75DE8DFF7, TRAES3BF106100030CFD_g, Traes_2AL_726B85AD3, Traes_2DS_A380503DA,
Traes_1DS_7CE0DF4B4, TRAES3BF272500030CFD_g, EPlTAEG00000008734, Traes_2AL_C7F9A77A5, Traes_5BL_4E60DC151, Traes_6AS_68F29E12A, Traes_4DS_4DD992DAD, Traes_4DL_3DD859576, TRAES3BF117800060CFD_g, Traes_2DS_E8C126011, Traes_2AL_CDA1C09AB, Traes_5AL_672BAD76F, Traes_3AS_2B0C4B080, Traes_4BL_D3F4F7AB8, EPlTAEG00000005715, Traes_5DL_AC94F31AB, TRAES3BF009500070CFD_g, TRAES3BF065000050CFD_g, Traes_4AL_887038934, TRAES3BF116200320CFD_g, Traes_7DS_59F2895DE, TRAES3BF046300140CFD_g, Traes_5BS_4A820ABB2, Traes_5BL_4F92E2D2F, Traes_2AL_2EFFD7933,
TRAES3BF059600080CFD_g, TRAES3BF032200050CFD_g, Traes_7DS_DDFA59CB4, Traes_5DL_22AD7AFC5, Traes_4DS_BCAA1B958, Traes_2AL_79AFEB3FF, Traes_1AS_FBC23B71F, Traes_4AS_C710FA713, Traes_6AS_A2889A2E4, TRAES3BF073300190CFD_g, Traes_6BS_04B688982, Traes_2BS_F00047B6F, TRAES3BF091600160CFD_g, Traes_2BL_752DE4924, Traes_1DL_FF82312FC, Traes_2DS_84862DEBA, Traes_7BL_95B1705A2, Traes_7DS_ED1E21A11, Traes_5BL_8D136DB6F, Traes_4BS_AAB62F089, Traes_5AL_66BCD1756, Traes_5BL_8B6A6A62E, Traes_4AL_68D48CE2F, Traes_4AS_A10921326, Traes_4AL_959311BC9,
Traes_5BL_490D17BF3, Traes_2BL_91FFC853B1, Traes_2AL_7533C8057, Traes_4DS_AFB45548E1, Traes_2DL_85F71E0D6, Traes_2AL_7166BAD57, Traes_1AS_20C575D95, Traes_4BL_9EC7914EB, Traes_4BL_4DEB2B701, Traes_6DS_2BAD7A60A, EPlTAEG00000004177, Traes_5DL_598E1FE48, Traes_4DL_5BC73FE76, Traes_7DL_57C54F1BB, Traes_5BL_19D663FA5, Traes_2BS_3834D0527, Traes_6DL_C9FEB9A0D, Traes_4BS_6A4AC84DB, Traes_5BL_583367DC9, Traes_1DS_20E9935F8, Traes_4AL_4C64FD46E, Traes_1BS_7D4148ED1, Traes_7DS_68DE33D2A, Traes_3AL_1EB80CAAB, Traes_1BL_9C9E402EC,
Traes_1DL_46C25B511, Traes_6AL_45ADC21CF, Traes_1DL_07B0A8064, TRAES3BF019300250CFD_g, Traes_6DS_79BC66C99, Traes_7DS_B8D8503093, Traes_1BS_63D619FA7, Traes_2DS_1AEB0F375, Traes_6AL_B27D57521, Traes_5BS_4D44AE9D6, Traes_2BL_D30AC57C1, Traes_6DL_3BF4523A7, TRAES3BF059400010CFD_g, Traes_2AL_14E93E822, Traes_5BL_6547D2C32, Traes_2BL_1A28DC63E, Traes_2DL_E8FA0AFC9, Traes_5BL_4FE938B74, Traes_5DS_45B42608B, Traes_5BS_D958E1A7E, Traes_5DL_CCC276C07, Traes_1BL_4FE03D7B0, Traes_5BL_3747CBE22, Traes_2BL_465007C3F, TRAES3BF059100020CFD_g,
Traes_7BL_8C101A09C, Traes_1DL_2E49090AA, Traes_5BL_E40624C02, TRAES3BF039500050CFD_g, TRAES3BF048200120CFD_g, Traes_6DL_418816B99, Traes_2DL_02A40DAE4, Traes_1BS_F53A7C7D1, Traes_1BL_39C1317F0, Traes_5BL_1D3F1BCC2, Traes_2DL_187F80D20, Traes_6DL_776CE1DCC, Traes_1AS_68C560D6D, Traes_2DS_EE4E7DC1E, Traes_1BL_ACCE19371, Traes_6BL_4A7D479DB, Traes_5BL_0BE2FDB0A, Traes_4DL_29E6D0103, TRAES3BF190500010CFD_g, Traes_5DL_916484309, Traes_2AL_9EEE624B3, Traes_1AL_129C9926A, TRAES3BF075400040CFD_g, Traes_6AL_49F9AF7F9, Traes_4AS_DA6382E64,
TRAES3BF040500010CFD_TG, Traes_4DL_82BC827A6, TRAES3BF043500030CFD_g, Traes_2AL_D67C1DAE7, Traes_1DL_CAE79B246, Traes_5BS_7525DE870, Traes_6AS_F23158B25, Traes_2AL_D2DE47A2A, Traes_6BL_7CE1BB4AE, Traes_2DS_9920CC85C, Traes_5BL_CE10853BC, Traes_2BL_7141904F2, Traes_2DL_96644BB09, Traes_7AL_CB9B56B89, TRAES3BF274200030CFD_g, Traes_3AL_BAAD1325D, EPlTAEG00000000682, Traes_4AS_4910E9FC0, Traes_5BL_D1DF6C31E, EPlTAEG00000004563, Traes_7DL_0DE6FF343, Traes_6DL_A9902BA1E, TRAES3BF048800010CFD_g, Traes_1AL_3B488943E, Traes_5AS_FFF407CC6,
Traes_4BS_B45729F4D, TRAES3BF179600020CFD_g, Traes_6AS_FBBCFBCB0, Traes_4BS_C839FA27A, Traes_5BL_DB79E4660, Traes_7BL_D5E96B3C6, Traes_4AS_4995E7289, Traes_2BL_5377B7F4C, Traes_4AS_ABA00C290, Traes_6AL_16008D7B1, Traes_2AL_357721C1E, Traes_5AL_6C9A5537F, Traes_4BL_CFD682460, Traes_4AL_BDEF47721, Traes_2DS_EB5F25337, TRAES3BF060000060CFD_g, Traes_2BL_C9BB93552, Traes_2DL_E9E47831C, TRAES3BF114300040CFD_g, Traes_6AS_8A0991E1C, Traes_5BL_C52B6F6D6, Traes_5BL_090A62310, Traes_2DS_8D3BB31F7, Traes_4AL_C76DABBD9, Traes_2AS_C4507FF58,
TRAES3BF052700050CFD_g, Traes_2BL_F304D7728, Traes_2BS_01B85B617, Traes_3AL_0A5D09D9D, Traes_2AS_1ECC1BEDE, Traes_1DS_60D411692, Traes_5AL_0E77E9A91, Traes_6DL_885B97D07, Traes_2DS_1E5EB2757, Traes_1BS_59C67B526, Traes_4BS_C50CA2B4C, Traes_6AS_78353A44F, TRAES3BF280100010CFD_g, Traes_6BL_3F2CEE590, Traes_5BL_10BAF2535, Traes_6AS_D921D884D, Traes_4BS_304E73D69, TRAES3BF057800070CFD_g, Traes_2DL_28FF6250C, Traes_6AS_8DF66BB71, Traes_6BL_D7E81367A, Traes_1DS_89FDB944A, TRAES3BF083100030CFD_g, Traes_2BS_B57DDC1DF, Traes_2DL_2BC876AA9,
Traes_7DL_27FDC0FC6, EPlTAEG00000009066, Traes_2DL_87C49BA7B, Traes_3DS_3464F9D37, Traes_6DL_11D0D3442, Traes_7DL_FF73C551A, Traes_1DS_7E4B12E73, Traes_4DL_7A1A968EF, Traes_4DS_909F2D57C, Traes_2AS_0E33CD71F, Traes_5BL_36467B9A4, Traes_3AL_F94F943C4, Traes_6BS_2446478B7, Traes_6DL_35EB0EB62, Traes_6AS_4E58E5E29, Traes_2BL_906F1E946, Traes_4BS_30AB4C61D, Traes_7AL_96383AEEC, Traes_2DS_9721B4EA5, Traes_2BL_DA060E328, Traes_1DL_B1E91D9D3, Traes_1AS_4C5DB717C, Traes_5BL_60FC12DA6, Traes_7AL_21A57AB64, Traes_5BL_EBD050E21
